Target: Elavl3
Organism: Rattus norvegicus (translated from human by orthology)
Identifier: A0A8I6ATM0

Regulation collected from pathway and interaction resources:
- Binding partners, no direction known: Ewsr1 [HPRD, SPIKE; PMID 16189514, 16713569]; Syngap1 [HINT, IntAct; PMID 36950384, 37207277]